Phosphatidylcholine biosynthesis in Dipodomys ordii

Class: Phospholipid metabolism. Proteins placed by automatic annotation (unreviewed entries).

Sub-pathway: phosphatidylcholine from phosphocholine
Step 1 of 2: choline-phosphate cytidylyltransferase (EC 2.7.7.15). Genes: Pcyt1a (A0A1S3FFT9), Pcyt1b (A0A1S3FZH0)
  phosphocholine + CTP + H(+) = CDP-choline + diphosphate [RHEA:18997]

Not placed at a step:
Member: phosphatidylethanolamine N-methyltransferase (EC 2.1.1.17); phosphatidyl-N-methylethanolamine N-methyltransferase (EC 2.1.1.71). Genes: Pemt (A0A1S3F757)
  a 1,2-diacyl-sn-glycero-3-phosphoethanolamine + S-adenosyl-L-methionine = a 1,2-diacyl-sn-glycero-3-phospho-N-methylethanolamine + S-adenosyl-L-homocysteine + H(+) [RHEA:11164]
  a 1,2-diacyl-sn-glycero-3-phospho-N-methylethanolamine + S-adenosyl-L-methionine = a 1,2-diacyl-sn-glycero-3-phospho-N,N-dimethylethanolamine + S-adenosyl-L-homocysteine + H(+) [RHEA:32735]
  a 1,2-diacyl-sn-glycero-3-phospho-N,N-dimethylethanolamine + S-adenosyl-L-methionine = a 1,2-diacyl-sn-glycero-3-phosphocholine + S-adenosyl-L-homocysteine + H(+) [RHEA:32739]
  1,2-di-(9Z,12Z,15Z-octadecatrienoyl)-sn-glycero-3-phospho-N-methylethanolamine + S-adenosyl-L-methionine = 1,2-di-(9Z,12Z,15Z-octadecatrienoyl)-sn-glycero-3-phospho-N,N-dimethylethanolamine + S-adenosyl-L-homocysteine + H(+) [RHEA:70755]
  1,2-di-(9Z-octadecenoyl)-sn-glycero-3-phospho-N,N-dimethylethanolamine + S-adenosyl-L-methionine = 1,2-di-(9Z-octadecenoyl)-sn-glycero-3-phosphocholine + S-adenosyl-L-homocysteine + H(+) [RHEA:70623]
  1,2-di-(9Z-octadecenoyl)-sn-glycero-3-phospho-N-methylethanolamine + S-adenosyl-L-methionine = 1,2-di-(9Z-octadecenoyl)-sn-glycero-3-phospho-N,N-dimethylethanolamine + S-adenosyl-L-homocysteine + H(+) [RHEA:46112]
  1-hexadecanoyl-2-(4Z,7Z,10Z,13Z,16Z,19Z-docosahexaenoyl)-sn-glycero-3-phosphoethanolamine + S-adenosyl-L-methionine = 1-hexadecanoyl-2-(4Z,7Z,10Z,13Z,16Z,19Z-docosahexaenoyl)-sn-glycero-3-phospho-N-methylethanolamine + S-adenosyl-L-homocysteine + H(+) [RHEA:70763]
  1-hexadecanoyl-2-(4Z,7Z,10Z,13Z,16Z,19Z-docosahexaenoyl)-sn-glycero-3-phospho-N-methylethanolamine + S-adenosyl-L-methionine = 1-hexadecanoyl-2-(4Z,7Z,10Z,13Z,16Z,19Z-docosahexaenoyl)-sn-glycero-3-phospho-N,N-dimethylethanolamine + S-adenosyl-L-homocysteine + H(+) [RHEA:70767]
  1,2-di-(9Z,12Z-octadecadienoyl)-sn-glycero-3-phospho-N-methylethanolamine + S-adenosyl-L-methionine = 1,2-di-(9Z,12Z-octadecadienoyl)-sn-glycero-3-phospho-N,N-dimethylethanolamine + S-adenosyl-L-homocysteine + H(+) [RHEA:70743]
  1,2-di-(9Z,12Z,15Z-octadecatrienoyl)-sn-glycero-3-phospho-N,N-dimethylethanolamine + S-adenosyl-L-methionine = 1,2-di-(9Z,12Z,15Z-octadecatrienoyl)-sn-glycero-3-phosphocholine + S-adenosyl-L-homocysteine + H(+) [RHEA:70759]
  1,2-di-(9Z,12Z,15Z-octadecatrienoyl)-sn-glycero-3-phosphoethanolamine + S-adenosyl-L-methionine = 1,2-di-(9Z,12Z,15Z-octadecatrienoyl)-sn-glycero-3-phospho-N-methylethanolamine + S-adenosyl-L-homocysteine + H(+) [RHEA:70751]
  1,2-di-(9Z,12Z-octadecadienoyl)-sn-glycero-3-phospho-N,N-dimethylethanolamine + S-adenosyl-L-methionine = 1,2-di-(9Z,12Z-octadecadienoyl)-sn-glycero-3-phosphocholine + S-adenosyl-L-homocysteine + H(+) [RHEA:70747]
  1,2-di-(9Z,12Z-octadecadienoyl)-sn-glycero-3-phosphoethanolamine + S-adenosyl-L-methionine = 1,2-di-(9Z,12Z-octadecadienoyl)-sn-glycero-3-phospho-N-methylethanolamine + S-adenosyl-L-homocysteine + H(+) [RHEA:70739]
  1-hexadecanoyl-2-(4Z,7Z,10Z,13Z,16Z,19Z-docosahexaenoyl)-sn-glycero-3-phospho-N,N-dimethylethanolamine + S-adenosyl-L-methionine = 1-hexadecanoyl-2-(4Z,7Z,10Z,13Z,16Z,19Z-docosahexaenoyl)-sn-glycero-3-phosphocholine + S-adenosyl-L-homocysteine + H(+) [RHEA:70771]
  1,2-di-(9Z-octadecenoyl)-sn-glycero-3-phosphoethanolamine + S-adenosyl-L-methionine = 1,2-di-(9Z-octadecenoyl)-sn-glycero-3-phospho-N-methylethanolamine + S-adenosyl-L-homocysteine + H(+) [RHEA:70619]
Member: phosphatidylethanolamine N-methyltransferase (EC 2.1.1.17); phosphatidyl-N-methylethanolamine N-methyltransferase (EC 2.1.1.71). Genes: Pemt (A0A1S3F6G3)
  a 1,2-diacyl-sn-glycero-3-phosphoethanolamine + S-adenosyl-L-methionine = a 1,2-diacyl-sn-glycero-3-phospho-N-methylethanolamine + S-adenosyl-L-homocysteine + H(+) [RHEA:11164]
  a 1,2-diacyl-sn-glycero-3-phospho-N-methylethanolamine + S-adenosyl-L-methionine = a 1,2-diacyl-sn-glycero-3-phospho-N,N-dimethylethanolamine + S-adenosyl-L-homocysteine + H(+) [RHEA:32735]
  a 1,2-diacyl-sn-glycero-3-phospho-N,N-dimethylethanolamine + S-adenosyl-L-methionine = a 1,2-diacyl-sn-glycero-3-phosphocholine + S-adenosyl-L-homocysteine + H(+) [RHEA:32739]
  1-hexadecanoyl-2-(4Z,7Z,10Z,13Z,16Z,19Z-docosahexaenoyl)-sn-glycero-3-phosphoethanolamine + S-adenosyl-L-methionine = 1-hexadecanoyl-2-(4Z,7Z,10Z,13Z,16Z,19Z-docosahexaenoyl)-sn-glycero-3-phospho-N-methylethanolamine + S-adenosyl-L-homocysteine + H(+) [RHEA:70763]
  1,2-di-(9Z-octadecenoyl)-sn-glycero-3-phospho-N-methylethanolamine + S-adenosyl-L-methionine = 1,2-di-(9Z-octadecenoyl)-sn-glycero-3-phospho-N,N-dimethylethanolamine + S-adenosyl-L-homocysteine + H(+) [RHEA:46112]
  1,2-di-(9Z,12Z,15Z-octadecatrienoyl)-sn-glycero-3-phospho-N,N-dimethylethanolamine + S-adenosyl-L-methionine = 1,2-di-(9Z,12Z,15Z-octadecatrienoyl)-sn-glycero-3-phosphocholine + S-adenosyl-L-homocysteine + H(+) [RHEA:70759]
  1,2-di-(9Z,12Z-octadecadienoyl)-sn-glycero-3-phospho-N-methylethanolamine + S-adenosyl-L-methionine = 1,2-di-(9Z,12Z-octadecadienoyl)-sn-glycero-3-phospho-N,N-dimethylethanolamine + S-adenosyl-L-homocysteine + H(+) [RHEA:70743]
  1-hexadecanoyl-2-(4Z,7Z,10Z,13Z,16Z,19Z-docosahexaenoyl)-sn-glycero-3-phospho-N-methylethanolamine + S-adenosyl-L-methionine = 1-hexadecanoyl-2-(4Z,7Z,10Z,13Z,16Z,19Z-docosahexaenoyl)-sn-glycero-3-phospho-N,N-dimethylethanolamine + S-adenosyl-L-homocysteine + H(+) [RHEA:70767]
  1,2-di-(9Z,12Z-octadecadienoyl)-sn-glycero-3-phosphoethanolamine + S-adenosyl-L-methionine = 1,2-di-(9Z,12Z-octadecadienoyl)-sn-glycero-3-phospho-N-methylethanolamine + S-adenosyl-L-homocysteine + H(+) [RHEA:70739]
  1,2-di-(9Z,12Z,15Z-octadecatrienoyl)-sn-glycero-3-phospho-N-methylethanolamine + S-adenosyl-L-methionine = 1,2-di-(9Z,12Z,15Z-octadecatrienoyl)-sn-glycero-3-phospho-N,N-dimethylethanolamine + S-adenosyl-L-homocysteine + H(+) [RHEA:70755]
  1,2-di-(9Z-octadecenoyl)-sn-glycero-3-phospho-N,N-dimethylethanolamine + S-adenosyl-L-methionine = 1,2-di-(9Z-octadecenoyl)-sn-glycero-3-phosphocholine + S-adenosyl-L-homocysteine + H(+) [RHEA:70623]
  1,2-di-(9Z-octadecenoyl)-sn-glycero-3-phosphoethanolamine + S-adenosyl-L-methionine = 1,2-di-(9Z-octadecenoyl)-sn-glycero-3-phospho-N-methylethanolamine + S-adenosyl-L-homocysteine + H(+) [RHEA:70619]
  1,2-di-(9Z,12Z-octadecadienoyl)-sn-glycero-3-phospho-N,N-dimethylethanolamine + S-adenosyl-L-methionine = 1,2-di-(9Z,12Z-octadecadienoyl)-sn-glycero-3-phosphocholine + S-adenosyl-L-homocysteine + H(+) [RHEA:70747]
  1,2-di-(9Z,12Z,15Z-octadecatrienoyl)-sn-glycero-3-phosphoethanolamine + S-adenosyl-L-methionine = 1,2-di-(9Z,12Z,15Z-octadecatrienoyl)-sn-glycero-3-phospho-N-methylethanolamine + S-adenosyl-L-homocysteine + H(+) [RHEA:70751]
  1-hexadecanoyl-2-(4Z,7Z,10Z,13Z,16Z,19Z-docosahexaenoyl)-sn-glycero-3-phospho-N,N-dimethylethanolamine + S-adenosyl-L-methionine = 1-hexadecanoyl-2-(4Z,7Z,10Z,13Z,16Z,19Z-docosahexaenoyl)-sn-glycero-3-phosphocholine + S-adenosyl-L-homocysteine + H(+) [RHEA:70771]
